Organism: Brassica napus

Inferred computationally, by protein orthology, from the curated rice pathway; names of forms and residue numbers follow that pathway's proteins.

Steps in order:

Step 1. L-Glu converts to NAcGlu
Inputs: L-Glu + Ac-CoA
Outputs: NAcGlu + CoA-SH
Location: plastid stroma
Catalyst: Homologues of Aminoacid-N-acetyltransferase, L-glutamate N-acetyltransferase activity, acting on acetyl-CoA as donor (EC 2.3.1.1)
Where:
  L-Glu = L-glutamate(1-)
  Ac-CoA = acetyl-CoA(4-)
  NAcGlu = N-acetyl-L-glutamic acid
  CoA-SH = coenzyme A(4-)
  Homologues of Aminoacid-N-acetyltransferase = any of LOC106385260, GSBRNA2T00043298001, GSBRNA2T00131154001, LOC106411403
Leads to: step 2

Step 2. Conversion of NAcGlu to N-acetylglutamyl phosphate
Inputs: NAcGlu + ATP
Outputs: N-acetylglutamyl-phosphate + ADP
Location: plastid stroma
Catalyst: Homologues of acetylglutamate kinase, acetylglutamate kinase activity (EC 2.7.2.8)
Where:
  N-acetylglutamyl-phosphate = N-acetyl-L-gamma-glutamyl phosphate
  Homologues of acetylglutamate kinase = any of GSBRNA2T00149055001, LOC106416254, LOC106368203, LOC106396853
Leads to: step 3

Step 3. Conversion of N-acetylglutamyl phosphate to N-acetyl-L-glutamate-5-semialdehyde
Inputs: N-acetylglutamyl-phosphate + NADPH
Outputs: N-acetyl-L-glutamate 5-semialdehyde + NADP+ + Pi
Location: plastid stroma
Catalyst: Homologues of N-acetyl-gamma-glutamyl-phosphate reductase, N-acetyl-gamma-glutamyl-phosphate reductase (NADP+) activity (EC 1.2.1.38)
Where:
  N-acetyl-L-glutamate 5-semialdehyde = 2-acetamido-5-oxopentanoic acid
  Homologues of N-acetyl-gamma-glutamyl-phosphate reductase = any of GSBRNA2T00033399001, LOC106358554, GSBRNA2T00081863001
Leads to: step 4

Step 4. Conversion of L-Glu to N-acetyl-L-ornithine
Inputs: L-Glu + N-acetyl-L-glutamate 5-semialdehyde
Outputs: N-acetyl-L-ornithine + 2OG
Location: plastid stroma
Catalyst: Homologues of acetylornithine transaminase, aspartate-semialdehyde dehydrogenase (NADP+) activity (EC 1.2.1.11)
Where:
  N-acetyl-L-ornithine = N(2)-acetyl-L-ornithine
  2OG = 2-oxoglutarate(2-)
  Homologues of acetylornithine transaminase = any of GSBRNA2T00064251001, LOC106430752, GSBRNA2T00076587001, GSBRNA2T00146293001, LOC111204421
Leads to: step 5
Leads on, in another pathway, to: Synthesis of L-Ornithine catalyzed by acetyltransferase

Step 5. Synthesis of L-Ornithine catalyzed by deacetylase
Inputs: N-acetyl-L-ornithine + H2O
Outputs: L-Orn + CH3COO-
Location: plastid stroma
Catalyst: Homologues of Acetylornithine deacetylase, acetylornithine deacetylase activity (EC 3.5.1.16)
Where:
  L-Orn = L-ornithinium(1+)
  CH3COO- = acetic acid
  Homologues of Acetylornithine deacetylase = any of LOC106440215, GSBRNA2T00080281001, LOC106427258, LOC106410248
Leads on, in another pathway, to: ornithine carbamoyltransferase; Conversion of L-Ornithine to L-citrulline; ornithine carbamoyltransferase (L-ornithine to L-citrulline)

Members (20): GSBRNA2T00033399001, GSBRNA2T00043298001, GSBRNA2T00064251001, GSBRNA2T00076587001, GSBRNA2T00080281001, GSBRNA2T00081863001, GSBRNA2T00131154001, GSBRNA2T00146293001, GSBRNA2T00149055001, LOC106358554, LOC106368203, LOC106385260, LOC106396853, LOC106410248, LOC106411403, LOC106416254, LOC106427258, LOC106430752, LOC106440215, LOC111204421

Name of the pathway: Ornithine biosynthesis
Plant Reactome R-BNA-1119539; GO: L-ornithine biosynthetic process (GO:0006592)

Parent pathway: Amino acid biosynthesis